Organism: Mus musculus
Category: Metabolic

## Description
Cardiolipin (CL) is an important component of the inner mitochondrial membrane where it constitutes about 20% of the total lipid composition. It is essential for the optimal function of numerous enzymes that are involved in mitochondrial energy metabolism (Wikipedia). Cardiolipin biosynthesis occurs mainly in the mitochondria, but there also exists an alternative synthesis route for CDP-diacylglycerol that takes place in the endoplasmic reticulum. This second route may supplement this pathway. All membrane-localized enzymes are coloured dark green in the image. First, dihydroxyacetone phosphate (or glycerone phosphate) from glycolysis is used by the cytosolic enzyme glycerol-3-phosphate dehydrogenase [NAD(+)] to synthesize sn-glycerol 3-phosphate. Second, the mitochondrial outer membrane enzyme glycerol-3-phosphate acyltransferase esterifies an acyl-group to the sn-1 position of sn-glycerol 3-phosphate to form 1-acyl-sn-glycerol 3-phosphate (lysophosphatidic acid or LPA). Third, the enzyme 1-acyl-sn-glycerol-3-phosphate acyltransferase converts LPA into phosphatidic acid (PA or 1,2-diacyl-sn-glycerol 3-phosphate) by esterifying an acyl-group to the sn-2 position of the glycerol backbone. PA is then transferred to the inner mitochondrial membrane to continue cardiolipin synthesis. Fourth, magnesium-dependent phosphatidate cytidylyltransferase catalyzes the conversion of PA into CDP-diacylglycerol. Fifth, CDP-diacylglycerol--glycerol-3-phosphate 3-phosphatidyltransferase synthesizes phosphatidylglycerophosphate (PGP). Sixth, phosphatidylglycerophosphatase and protein-tyrosine phosphatase dephosphorylates PGP to form phosphatidylglycerol (PG). Last, cardiolipin synthase catalyzes the synthesis of cardiolipin by transferring a phosphatidyl group from a second CDP-diacylglycerol to PG. It requires a divalent metal cation cofactor.

## Proteins
Glycerol-3-phosphate dehydrogenase [NAD(+)], cytoplasmic (Gpd1, P13707); 1-Acyl-sn-glycerol-3-phosphate acyltransferase epsilon (Agpat5, Q9D1E8); Phosphatidate cytidylyltransferase 2 (Cds2, Q99L43); CDP-diacylglycerol--glycerol-3-phosphate 3-phosphatidyltransferase, mitochondrial (Pgs1, Q8BHF7); Phosphatidylglycerophosphatase and protein-tyrosine phosphatase 1 (Ptpmt1, Q66GT5)

## Compounds and other labels in the diagram
CDP-DG1(00:0/00:0); CDP-DG2(00:0/00:0); CL(16:0/16:0/16:0/16:0); Coenzyme A; Cytidine monophosphate; Cytidine triphosphate; Dihydroxyacetone phosphate; Glycerol 3-phosphate; Hydrogen Ion; NAD; NADH; PA(16:0/16:0); PG(16:0/16:0); PGP(16:0/16:0); Phosphate; Pyrophosphate; Water

## Reactions among these elements
1. Cytidine triphosphate + PA(16:0/16:0) => Pyrophosphate + CDP-DG1(00:0/00:0); enzyme: Phosphatidate cytidylyltransferase 2 (Cds2)
2. Dihydroxyacetone phosphate + NADH => Glycerol 3-phosphate + NAD; enzyme: Glycerol-3-phosphate dehydrogenase [NAD(+)], cytoplasmic (Gpd1)
3. CDP-DG1(00:0/00:0) + Glycerol 3-phosphate => PGP(16:0/16:0) + Cytidine monophosphate; enzyme: CDP-diacylglycerol--glycerol-3-phosphate 3-phosphatidyltransferase, mitochondrial (Pgs1)
4. PGP(16:0/16:0) => PG(16:0/16:0); enzyme: Phosphatidylglycerophosphatase and protein-tyrosine phosphatase 1 (Ptpmt1)
5. PG(16:0/16:0) + CDP-DG2(00:0/00:0) => CL(16:0/16:0/16:0/16:0) + Cytidine monophosphate; enzyme: Cardiolipin synthase (Crls1)
6. PGP(16:0/16:0) + Water => PG(16:0/16:0) + Phosphate; enzyme: Phosphatidylglycerophosphatase and protein-tyrosine phosphatase 1 (Ptpmt1)

## References
PMID 22409430

Pathway: CL Test (PW067887)